DNA replication in Rohdeia mirabilis

Class: Genetic information processing. Proteins placed by automatic annotation (unreviewed entries).

Member: ribonucleoside-diphosphate reductase (EC 1.17.4.1). Genes: nrdZ_1 (Pla163_13950, A0A518CYH9), nrdB (Pla163_13960, A0A518CYI0)
  a 2'-deoxyribonucleoside 5'-diphosphate + [thioredoxin]-disulfide + H2O = a ribonucleoside 5'-diphosphate + [thioredoxin]-dithiol [RHEA:23252]
